Secondary metabolism > terpenoids > methylerythritol phosphate (MEP) pathway > 4-diphosphocytidyl-2-C-methyl-D-erythritol synthase
Musa acuminata, MapMan bin assignment (PLAZA 5.0)

Identifier: 9.1.2.4
Parent bin: Secondary metabolism > terpenoids > methylerythritol phosphate (MEP) pathway

Genes assigned to this bin (1):
- Ma07_g25100
